MapMan bin: Carbohydrate metabolism > nucleotide sugar biosynthesis > UDP-N-acetylglucosamine biosynthesis
Species: Trochodendron aralioides
Database: MapMan bin assignment (PLAZA 5.0)
Identifier: 3.13.9
Parent bin: Carbohydrate metabolism > nucleotide sugar biosynthesis
Child terms with annotated genes: Carbohydrate metabolism > nucleotide sugar biosynthesis > UDP-N-acetylglucosamine biosynthesis > de novo biosynthesis (8); Carbohydrate metabolism > nucleotide sugar biosynthesis > UDP-N-acetylglucosamine biosynthesis > salvage biosynthesis (1)

Carbohydrate metabolism > nucleotide sugar biosynthesis > UDP-N-acetylglucosamine biosynthesis > de novo biosynthesis (8):
- TAR374G1347
- TAR375G0042
- TAR369G0556
- TAR625G0767
- TAR624G0604
- TAR563G0002
- TAR628G0742
- TAR626G0108

Carbohydrate metabolism > nucleotide sugar biosynthesis > UDP-N-acetylglucosamine biosynthesis > salvage biosynthesis (1):
TAR629G1010
